# Vesicle trafficking > post-Golgi trafficking > clathrin coated vesicle (CCV) machinery > TPLATE cargo co-adaptor complex > component EH

Organism: Aegilops tauschii
Source: MapMan bin assignment (PLAZA 5.0)

Genes assigned to this bin (3):
- AET4Gv20769400
- AET5Gv21145800
- AET7Gv21332100

Identifier: 22.3.1.7.7
Parent bin: Vesicle trafficking > post-Golgi trafficking > clathrin coated vesicle (CCV) machinery > TPLATE cargo co-adaptor complex
